Organism: Nonomuraea mesophila. Proteins placed by automatic annotation (unreviewed entries).

Other members. Genes: E1295_45620 (A0A4R5E4W0)

Pathway: L-ascorbate biosynthesis (cofactor biosynthesis) in Nonomuraea mesophila.
